Pathway: Th1 and Th2 cell differentiation - Mirounga leonina (Southern elephant seal)
KEGG pathway mlx04658
Organism: Mirounga leonina (Southern elephant seal) (Eukaryotes > Animals > Mammals > Carnivora)
The steps and any description are KEGG's general ones. This genome's genes are matched to them by orthology.
Class: Organismal Systems > Immune system

Immunity to different classes of microorganisms is orchestrated by separate lineages of effector T helper (TH)-cells, which differentiate from naive CD4+ precursor cells in response to cues provided by antigen presenting cells (APC) and include T helper type 1 (Th1) and Th2. Th1 cells are characterized by the transcription factor T-bet and signal transducer and activator of transcription (STAT) 4, and the production of IFN-gamma. These cells stimulate strong cell-mediated immune responses, particularly against intracellular pathogens. On the other hand, transcription factors like GATA-3 and STAT6 drive the generation of Th2 cells that produce IL-4, IL-5 and IL-13 and are necessary for inducing the humoral response to combat parasitic helminths (type 2 immunity) and isotype switching to IgG1 and IgE. The balance between Th1/Th2 subsets determines the susceptibility to disease states, where the improper development of Th2 cells can lead to allergy, while an overactive Th1 response can lead to autoimmunity.

Interactions and regulation (reference wiring, genes placed by orthology)
- DLL1 group (DLL1, DLL4, DLL3, 118001792 [DLL]) activates NOTCH3.
- NOTCH3 activates the complex of MAML2/MAML3/MAML1 + RBPJ/RBPJL and the complex of NFKB1 + RELA.
- The complex of NFKB1 + RELA induces expression of IFNG.
- The complex of MAML2/MAML3/MAML1 + RBPJ/RBPJL induces expression of TBX21.
- IFNG activates IFNGR1/IFNGR2.
- IFNGR1/IFNGR2 activates STAT1.
- IFNGR1/IFNGR2 binds JAK1/JAK2.
- STAT1 induces expression of TBX21, IFNG and IL12RB1/IL12RB2.
- IL12A/IL12B activates IL12RB1/IL12RB2.
- IL12RB1/IL12RB2 activates STAT4.
- IL12RB1/IL12RB2 binds JAK2 and TYK2.
- STAT4 induces expression of TBX21, IFNG and IL12RB1/IL12RB2.
- CD4 binds LCK.
- LCK activates 118008218 [ZAP70].
- 118008218 [ZAP70] activates LAT.
- LAT activates PLCG1.
- PLCG1 activates D-myo-Inositol 1,4,5-trisphosphate and Diacylglycerol.
- Diacylglycerol activates PRKCQ.
- PRKCQ indirectly activates CHUK/IKBKB/IKBKG.
- CHUK/IKBKB/IKBKG phosphorylates NFKBIB group (NFKBIB, NFKBIE, 118002835 [NFKBIA], 118002880 [NFKBIA]).
- Calcium cation activates PPP3CB group (PPP3CB, PPP3CC, PPP3CA, PPP3R1, PPP3R2).
- PPP3CB group activates NFATC2/NFATC1/NFATC3 by dephosphorylation.
- NFATC2/NFATC1/NFATC3 induces expression of TBX21, IFNG, IL12RB1/IL12RB2, GATA3, IL2RA, IL4R, IL4, IL2, IL5 and IL13.
- 118000598 [MHC2] group (118000598 [MHC2], 118000703 [MHC2], 118000882 [MHC2], 118001122 [MHC2], 118001151 [MHC2], 118001168 [MHC2], 118001169 [MHC2], 118001171 [MHC2], 118001172 [MHC2]) activates CD247.
- CD247 binds 118008218 [ZAP70].
- MAPK3/MAPK1 activates FOS by phosphorylation.
- FOS induces expression of TBX21, IFNG, IL12RB1/IL12RB2, GATA3, IL2RA, IL4R, IL4, IL2, IL5 and IL13.
- NFKB1/RELA dissociates from NFKBIB group.
- NFKB1/RELA induces expression of TBX21, IFNG, IL12RB1/IL12RB2, GATA3, IL2RA, IL4R, IL4, IL2, IL5 and IL13.
- IL2 activates IL2RA/IL2RB/IL2RG.
- IL2RA/IL2RB/IL2RG activates STAT5B/118024912 [STAT5A].
- IL2RA/IL2RB/IL2RG binds JAK1/JAK3.
- STAT5B/118024912 [STAT5A] induces expression of GATA3, IL2RA, IL4R, IL4 and IL2.
- MAPK11 group (MAPK11, MAPK12, MAPK13, MAPK14) activates JUN by phosphorylation.
- JUN induces expression of TBX21, IFNG, IL12RB1/IL12RB2, GATA3, IL2RA, IL4R, IL4, IL2, IL5 and IL13.
- MAPK8/MAPK9/118010368 [JNK] activates JUN by phosphorylation.
- IL4 activates IL4R.
- IL4R activates STAT6.
- IL4R binds JAK1/JAK3.
- STAT6 induces expression of GATA3, IL2RA, IL4R, IL4 and IL2.
- GATA3 induces expression of GATA3, IL2RA, IL4R, IL4, IL2, IL5, IL13 and MAF.
- GATA3 inhibits TBX21.
- GATA3 represses expression of IL12RB1/IL12RB2.
- TBX21 induces expression of IFNG and IL12RB1/IL12RB2.
- TBX21 represses expression of GATA3 and IL4.
- TBX21 binds RUNX3.
- JAG1/JAG2 activates NOTCH1/NOTCH2.
- NOTCH1/NOTCH2 activates the complex of MAML2/MAML3/MAML1 + RBPJ/RBPJL.
- The complex of MAML2/MAML3/MAML1 + RBPJ/RBPJL induces expression of GATA3 and IL4.
- MAF induces expression of IL2RA, IL4R and IL4.

Genes
- PLCG1 (118011488): 1-phosphatidylinositol 4,5-bisphosphate phosphodiesterase gamma-1 isoform X1 [K01116; EC 3.1.4.11]
- NFKB1 (118027047): nuclear factor NF-kappa-B p105 subunit isoform X1 [K02580]
- NFKBIB (118022683): NF-kappa-B inhibitor beta [K02581]
- NOTCH1 (118017516): neurogenic locus notch homolog protein 1 isoform X1 [K02599]
- PPP3CB (118021556): serine/threonine-protein phosphatase 2B catalytic subunit beta isoform isoform X1 [K04348; EC 3.1.3.16]
- PPP3CC (118022080): serine/threonine-protein phosphatase 2B catalytic subunit gamma isoform isoform X1 [K04348; EC 3.1.3.16]
- PPP3CA (118027044): serine/threonine-protein phosphatase 2B catalytic subunit alpha isoform isoform X1 [K04348; EC 3.1.3.16]
- MAPK3 (117999637): mitogen-activated protein kinase 3 isoform X1 [K04371; EC 2.7.11.24]
- MAPK1 (117999826): mitogen-activated protein kinase 1 isoform X1 [K04371; EC 2.7.11.24]
- FOS (118002212): proto-oncogene c-Fos [K04379]
- 118010368: mitogen-activated protein kinase 10 isoform X1 [K04440; EC 2.7.11.24]
- MAPK8 (118022776): mitogen-activated protein kinase 8 isoform X1 [K04440; EC 2.7.11.24]
- MAPK9 (118026506): mitogen-activated protein kinase 9 isoform X1 [K04440; EC 2.7.11.24]
- MAPK11 (117997742): mitogen-activated protein kinase 11 isoform X1 [K04441; EC 2.7.11.24]
- MAPK12 (117997743): mitogen-activated protein kinase 12 [K04441; EC 2.7.11.24]
- MAPK13 (118001095): mitogen-activated protein kinase 13 [K04441; EC 2.7.11.24]
- MAPK14 (118001265): mitogen-activated protein kinase 14 isoform X1 [K04441; EC 2.7.11.24]
- NFATC1 (118004651): nuclear factor of activated T-cells, cytoplasmic 1 isoform X1 [K04446]
- JAK2 (118026348): tyrosine-protein kinase JAK2 isoform X1 [K04447; EC 2.7.10.2]
- JUN (118019356): transcription factor AP-1 [K04448]
- CHUK (118024839): inhibitor of nuclear factor kappa-B kinase subunit alpha isoform X1 [K04467; EC 2.7.11.10]
- IFNG (118008418): interferon gamma [K04687]
- 118002835: NF-kappa-B inhibitor alpha [K04734]
- 118002880: NF-kappa-B inhibitor alpha [K04734]
- RELA (118016059): transcription factor p65 [K04735]
- IL12RB1 (118005254): interleukin-12 receptor subunit beta-1 [K05063]
- IL12RB2 (118019291): interleukin-12 receptor subunit beta-2 [K05064]
- IL2RA (118021614): interleukin-2 receptor subunit alpha [K05068]
- IL2RB (117998718): interleukin-2 receptor subunit beta [K05069]
- IL2RG (118025926): cytokine receptor common subunit gamma [K05070]
- IL4R (117999673): interleukin-4 receptor subunit alpha isoform X1 [K05071]
- IFNGR1 (118000839): LOW QUALITY PROTEIN: interferon gamma receptor 1 [K05132]
- IFNGR2 (118018832): interferon gamma receptor 2 [K05133]
- IL12A (118005789): interleukin-12 subunit alpha [K05406]
- IL12B (118016150): interleukin-12 subunit beta [K05425]
- IL5 (118017174): interleukin-5 [K05428]
- IL2 (118022354): interleukin-2 [K05429]
- IL4 (118017175): interleukin-4 [K05430]
- IL13 (118017098): interleukin-13 [K05435]
- LCK (118019751): tyrosine-protein kinase Lck [K05856; EC 2.7.10.2]
- NFKBIE (118000886): NF-kappa-B inhibitor epsilon [K05872]
- 118001792: delta [K06051]
- DLL1 (118001919): LOW QUALITY PROTEIN: delta-like protein 1 [K06051]
- DLL4 (118003161): delta-like protein 4 [K06051]
- DLL3 (118022905): delta-like protein 3 [K06051]
- JAG1 (118011235): protein jagged-1 [K06052]
- RBPJ (118010644): recombining binding protein suppressor of hairless isoform X1 [K06053]
- RBPJL (118011528): recombining binding protein suppressor of hairless-like protein [K06053]
- MAML2 (118013425): mastermind-like protein 2 [K06061]
- MAML3 (118022302): mastermind-like protein 3 isoform X1 [K06061]
- MAML1 (118026513): mastermind-like protein 1 [K06061]
- PPP3R1 (118008037): calcineurin subunit B type 1 [K06268]
- PPP3R2 (118017875): calcineurin subunit B type 2 [K06268]
- CD3D (118013287): T-cell surface glycoprotein CD3 delta chain [K06450]
- CD3E (118013285): T-cell surface glycoprotein CD3 epsilon chain [K06451]
- CD3G (118013286): T-cell surface glycoprotein CD3 gamma chain [K06452]
- CD247 (118014530): T-cell surface glycoprotein CD3 zeta chain isoform X1 [K06453]
- CD4 (118025728): T-cell surface glycoprotein CD4 isoform X1 [K06454]
- 118000598: MHC class II antigen [K06752]
- 118000703: MHC class II antigen [K06752]
- 118000882: MHC class II antigen [K06752]
- 118001122: MHC class II antigen [K06752]
- 118001151: MHC class II antigen [K06752]
- 118001168: MHC class II antigen [K06752]
- 118001169: MHC class II antigen [K06752]
- 118001171: MHC class II antigen [K06752]
- 118001172: MHC class II antigen [K06752]
- IKBKB (118009921): inhibitor of nuclear factor kappa-B kinase subunit beta isoform X1 [K07209; EC 2.7.11.10]
- IKBKG (118014480): NF-kappa-B essential modulator isoform X1 [K07210]
- 118008218: tyrosine-protein kinase ZAP-70 isoform X1 [K07360; EC 2.7.10.2]
- LAT (117999664): linker for activation of T-cells family member 1 isoform X1 [K07362]
- MAF (118023834): transcription factor Maf [K09035]
- RUNX3 (118019869): runt-related transcription factor 3 [K09279]
- TBX21 (118024819): T-box transcription factor TBX21 [K10166]
- JAK1 (118019316): tyrosine-protein kinase JAK1 [K11217; EC 2.7.10.2]
- JAK3 (118005338): tyrosine-protein kinase JAK3 isoform X1 [K11218; EC 2.7.10.2]
- TYK2 (118004956): non-receptor tyrosine-protein kinase TYK2 isoform X1 [K11219; EC 2.7.10.2]
- STAT1 (118012204): signal transducer and activator of transcription 1-alpha/beta [K11220]
- STAT4 (118012203): signal transducer and activator of transcription 4 [K11222]
- 118024912: signal transducer and activator of transcription 5A [K11223]
- STAT5B (118024913): signal transducer and activator of transcription 5B isoform X1 [K11224]
- STAT6 (118008683): signal transducer and activator of transcription 6 [K11225]
- NFATC2 (118023976): nuclear factor of activated T-cells, cytoplasmic 2 isoform X1 [K17332]
- NFATC3 (118023644): nuclear factor of activated T-cells, cytoplasmic 3 isoform X1 [K17333]
- GATA3 (118021598): trans-acting T-cell-specific transcription factor GATA-3 [K17895]
- PRKCQ (118021606): protein kinase C theta type [K18052; EC 2.7.11.13]
- NOTCH2 (118000453): neurogenic locus notch homolog protein 2 isoform X1 [K20994]
- NOTCH3 (118006072): neurogenic locus notch homolog protein 3 isoform X1 [K20995]
- JAG2 (118002103): protein jagged-2 isoform X1 [K21635]
